Pathway: Pantothenate and CoA biosynthesis - Thermus brockianus
KEGG pathway tbc00770
Organism: Thermus brockianus (Prokaryotes > Bacteria > Deinococcota > Thermus)
Derived from the reference map by orthology, which does not show that the pathway is active here.
Class: Metabolism > Metabolism of cofactors and vitamins

[Coenzyme A biosynthesis, pantothenate => CoA (module M00120, complete in this genome)]
1) Pantothenate => D-4'-Phosphopantothenate. ATP + Pantothenate <=> ADP + D-4'-Phosphopantothenate (R03018, EC 2.7.1.33). Catalysed by type III pantothenate kinase: A0O31_01248.
2) D-4'-Phosphopantothenate => (R)-4'-Phosphopantothenoyl-L-cysteine. CTP + D-4'-Phosphopantothenate + L-Cysteine <=> CMP + Diphosphate + (R)-4'-Phosphopantothenoyl-L-cysteine (R04231, EC 6.3.2.5). Catalysed by phosphopantothenoylcysteine decarboxylase / phosphopantothenate---cysteine ligase: A0O31_01510.
3) (R)-4'-Phosphopantothenoyl-L-cysteine => Pantetheine 4'-phosphate. (R)-4'-Phosphopantothenoyl-L-cysteine <=> Pantetheine 4'-phosphate + CO2 (R03269, EC 4.1.1.36). Catalysed by phosphopantothenoylcysteine decarboxylase / phosphopantothenate---cysteine ligase: A0O31_01510.
4) Pantetheine 4'-phosphate <=> Dephospho-CoA. ATP + Pantetheine 4'-phosphate <=> Diphosphate + Dephospho-CoA (R03035, EC 2.7.7.3). Catalysed by pantetheine-phosphate adenylyltransferase: coaD (A0O31_02218).
5) Dephospho-CoA => CoA. ATP + Dephospho-CoA <=> ADP + CoA (R00130, EC 2.7.1.24). Catalysed by dephospho-CoA kinase: coaE (A0O31_00221).

[Pantothenate biosynthesis, 2-oxoisovalerate/spermine => pantothenate (module M00913, partly present)]
1) 3-Methyl-2-oxobutanoic acid => 2-Dehydropantoate. 5,10-Methylenetetrahydrofolate + 3-Methyl-2-oxobutanoic acid + H2O <=> Tetrahydrofolate + 2-Dehydropantoate (R01226, EC 2.1.2.11). Catalysed by 3-methyl-2-oxobutanoate hydroxymethyltransferase: panB (A0O31_01582).
2) 2-Dehydropantoate <=> (R)-Pantoate. Reaction R02472. No gene is listed for this step.
3) New starting compound: Spermine => 3-Aminopropanal. Reaction R09076. No gene is listed for this step.
4) 3-Aminopropanal => beta-Alanine. 3-Aminopropanal + NAD+ + H2O <=> beta-Alanine + NADH + H+ (R00904, EC 1.2.1.3). Catalysed by aldehyde dehydrogenase (NAD+): A0O31_02243.
5) (R)-Pantoate + beta-Alanine => Pantothenate. ATP + (R)-Pantoate + beta-Alanine <=> AMP + Diphosphate + Pantothenate (R02473, EC 6.3.2.1). Catalysed by pantoate--beta-alanine ligase: panC (A0O31_01317).

[Further reactions]
* CoA + Apo-[acyl-carrier protein] => Acyl-carrier protein + Adenosine 3',5'-bisphosphate. CoA + Apo-[acyl-carrier protein] <=> Adenosine 3',5'-bisphosphate + Acyl-carrier protein (R01625, EC 2.7.8.7). Catalysed by holo-[acyl-carrier protein] synthase: acpS (A0O31_01232).
* Pyruvate => (S)-2-Acetolactate. (S)-2-Acetolactate + CO2 <=> 2 Pyruvate (R00226, EC 2.2.1.6). Catalysed by acetolactate synthase I/II/III large subunit: A0O31_01997; acetolactate synthase I/III small subunit: ilvH (A0O31_01998).
* (S)-2-Acetolactate => (R)-2,3-Dihydroxy-3-methylbutanoate. (R)-2,3-Dihydroxy-3-methylbutanoate + NADP+ <=> (S)-2-Acetolactate + NADPH + H+ (R04439, EC 1.1.1.86). Catalysed by ketol-acid reductoisomerase: A0O31_01999.
* (R)-2,3-Dihydroxy-3-methylbutanoate => 3-Methyl-2-oxobutanoic acid. (R)-2,3-Dihydroxy-3-methylbutanoate <=> 3-Methyl-2-oxobutanoic acid + H2O (R04441, EC 4.2.1.9). Catalysed by dihydroxy-acid dehydratase: A0O31_01756.
* Pantetheine => Pantetheine 4'-phosphate. ATP + Pantetheine <=> ADP + Pantetheine 4'-phosphate (R02971, EC 2.7.1.33). Catalysed by type III pantothenate kinase: A0O31_01248.
* N-((R)-Pantothenoyl)-L-cysteine => (R)-4'-Phosphopantothenoyl-L-cysteine. ATP + N-((R)-Pantothenoyl)-L-cysteine <=> ADP + (R)-4'-Phosphopantothenoyl-L-cysteine (R04391, EC 2.7.1.33). Catalysed by type III pantothenate kinase: A0O31_01248.

[Modules complete in this genome]
* Coenzyme A biosynthesis, pantothenate => CoA (M00120)
